Organism: Vibrio ichthyoenteri ATCC 700023. Proteins placed by automatic annotation (unreviewed entries).

Sub-pathway: 7,8-dihydroneopterin triphosphate from GTP
Step 1 of 1: GTP cyclohydrolase I (EC 3.5.4.16). Genes: folE (VII00023_17299, F9S673)
  GTP + H2O = 7,8-dihydroneopterin 3'-triphosphate + formate + H(+) [RHEA:17473]

Pathway: 7,8-dihydroneopterin triphosphate biosynthesis (cofactor biosynthesis) in Vibrio ichthyoenteri ATCC 700023.
